# One carbon pool by folate - Aspergillus luchuensis
KEGG pathway aluc00670
Organism: Aspergillus luchuensis (Eukaryotes > Fungi > Ascomycetes > Eurotiomycetes)
Projected from a reference pathway through KEGG orthologs, so not all of it need apply to this organism.
Class: Metabolism > Metabolism of cofactors and vitamins

## C1-unit interconversion, eukaryotes (module M00141, complete in this genome)
(1) Tetrahydrofolate <=> 5,10-Methylenetetrahydrofolate. 5,10-Methylenetetrahydrofolate + Glycine + H2O <=> Tetrahydrofolate + L-Serine (R00945, EC 2.1.2.1). Catalysed by glycine hydroxymethyltransferase: SHM1 (AKAW2_60736S), SHM2 (AKAW2_70258A).
(2) 5,10-Methylenetetrahydrofolate <=> 5,10-Methenyltetrahydrofolate. 5,10-Methylenetetrahydrofolate + NADP+ <=> 5,10-Methenyltetrahydrofolate + NADPH (R01220, EC 1.5.1.5). Catalysed by methylenetetrahydrofolate dehydrogenase (NADP+) / methenyltetrahydrofolate cyclohydrolase / formyltetrahydrofolate synthetase: ADE3 (AKAW2_11035S). Alternatively: 5,10-Methylenetetrahydrofolate + NAD+ <=> 5,10-Methenyltetrahydrofolate + NADH (R01218, EC 1.5.1.15). Catalysed by methylenetetrahydrofolate dehydrogenase (NAD+): MTD1 (AKAW2_70582A).
(3) 5,10-Methenyltetrahydrofolate <=> 10-Formyltetrahydrofolate. 5,10-Methenyltetrahydrofolate + H2O <=> 10-Formyltetrahydrofolate + H+ (R01655, EC 3.5.4.9). Catalysed by methylenetetrahydrofolate dehydrogenase (NADP+) / methenyltetrahydrofolate cyclohydrolase / formyltetrahydrofolate synthetase: ADE3.
(4) 10-Formyltetrahydrofolate <=> Tetrahydrofolate. Tetrahydrofolate + Formate + ATP <=> ADP + Orthophosphate + 10-Formyltetrahydrofolate (R00943, EC 6.3.4.3). Catalysed by methylenetetrahydrofolate dehydrogenase (NADP+) / methenyltetrahydrofolate cyclohydrolase / formyltetrahydrofolate synthetase: ADE3.

## Methionine degradation (module M00035, complete in this genome)
(1) L-Methionine => S-Adenosyl-L-methionine. Orthophosphate + Diphosphate + S-Adenosyl-L-methionine <=> ATP + L-Methionine + H2O (R00177, EC 2.5.1.6). Catalysed by S-adenosylmethionine synthetase: SAM2 (AKAW2_30738S).
(2) S-Adenosyl-L-methionine => S-Adenosyl-L-homocysteine. S-Adenosyl-L-methionine + DNA cytosine <=> S-Adenosyl-L-homocysteine + 5-Methylcytosine in DNA (R04858, EC 2.1.1.37). Catalysed by DNA (cytosine-5)-methyltransferase 1: AKAW2_60521A.
(3) S-Adenosyl-L-homocysteine => L-Homocysteine. S-Adenosyl-L-homocysteine + H2O <=> Adenosine + L-Homocysteine (R00192, EC 3.13.2.1). Catalysed by adenosylhomocysteinase: SAH1 (AKAW2_30792S).
(4) L-Serine + L-Homocysteine => L-Cystathionine. L-Serine + L-Homocysteine <=> L-Cystathionine + H2O (R01290, EC 4.2.1.22). Catalysed by cystathionine beta-synthase: CYS4 (AKAW2_60721A).

## Further reactions
  L-Cystathionine => L-Cysteine. L-Cystathionine + H2O <=> L-Cysteine + Ammonia + 2-Oxobutanoate (R01001, EC 4.4.1.1). Catalysed by cystathionine gamma-lyase: CYS3 (AKAW2_70695S).
  Betaine aldehyde => Betaine. Betaine aldehyde + NAD+ + H2O <=> Betaine + NADH + 2 H+ (R02565, EC 1.2.1.8). Catalysed by betaine-aldehyde dehydrogenase: AKAW2_70723S.
  Betaine aldehyde => Betaine. Betaine aldehyde + NADP+ + H2O <=> Betaine + NADPH + 2 H+ (R02566, EC 1.2.1.8). Catalysed by betaine-aldehyde dehydrogenase: AKAW2_70723S.
  Tetrahydrofolate + N,N-Dimethylglycine => 5,10-Methylenetetrahydrofolate + Sarcosine. N,N-Dimethylglycine + Tetrahydrofolate + Oxygen <=> Sarcosine + 5,10-Methylenetetrahydrofolate + Hydrogen peroxide (R01564, EC 1.5.3.10). Catalysed by dimethylglycine oxidase: AKAW2_60437S.
  Tetrahydrofolate <=> 5,10-Methylenetetrahydrofolate. [Protein]-S8-aminomethyldihydrolipoyllysine + Tetrahydrofolate <=> Dihydrolipoylprotein + 5,10-Methylenetetrahydrofolate + Ammonia (R04125, EC 2.1.2.10). Catalysed by glycine cleavage system T protein (aminomethyltransferase): GCV1 (AKAW2_30708S).
  5,10-Methylenetetrahydrofolate => 5-Methyltetrahydrofolate. 5-Methyltetrahydrofolate + NADP+ <=> 5,10-Methylenetetrahydrofolate + NADPH + H+ (R01224, EC 1.5.1.53). Catalysed by methylenetetrahydrofolate reductase (NADPH): AKAW2_21343A, AKAW2_40591A.
  5,10-Methylenetetrahydrofolate <=> Dihydrofolate. dUMP + 5,10-Methylenetetrahydrofolate <=> Dihydrofolate + dTMP (R02101, EC 2.1.1.45). Catalysed by thymidylate synthase: TMP1 (AKAW2_40748A).
  Dihydrofolate <=> Tetrahydrofolate. Tetrahydrofolate + NAD+ <=> Dihydrofolate + NADH + H+ (R00936, EC 1.5.1.3). Catalysed by dihydrofolate reductase: DFR1 (AKAW2_60851S).
  Dihydrofolate <=> Tetrahydrofolate. Tetrahydrofolate + NADP+ <=> Dihydrofolate + NADPH + H+ (R00939, EC 1.5.1.3). Catalysed by dihydrofolate reductase: DFR1.
  5,10-Methenyltetrahydrofolate => Folinic acid. Folinic acid <=> 5,10-Methenyltetrahydrofolate + H2O (R02300, EC 2.1.2.10). Catalysed by glycine cleavage system T protein (aminomethyltransferase): GCV1.
  Folinic acid => 5,10-Methenyltetrahydrofolate. ATP + Folinic acid + H+ <=> ADP + Orthophosphate + 5,10-Methenyltetrahydrofolate (R02301, EC 6.3.3.2). Catalysed by 5-formyltetrahydrofolate cyclo-ligase: AKAW2_11990A.
  5,10-Methenyltetrahydrofolate => Tetrahydrofolate. 5'-Phosphoribosylglycinamide + 5,10-Methenyltetrahydrofolate + H2O <=> 5'-Phosphoribosyl-N-formylglycinamide + Tetrahydrofolate (R04326, EC 2.1.2.2). Catalysed by phosphoribosylglycinamide formyltransferase: AKAW2_21392S.
  10-Formyltetrahydrofolate => Tetrahydrofolate. 10-Formyltetrahydrofolate + H2O <=> Formate + Tetrahydrofolate (R00944, EC 3.5.1.10). Catalysed by formyltetrahydrofolate deformylase: AKAW2_10449S.
  10-Formyltetrahydrofolate <=> Tetrahydrofolate. 10-Formyltetrahydrofolate + 5'-Phosphoribosylglycinamide <=> Tetrahydrofolate + 5'-Phosphoribosyl-N-formylglycinamide (R04325, EC 2.1.2.2). Catalysed by phosphoribosylglycinamide formyltransferase: AKAW2_21392S.
  10-Formyltetrahydrofolate <=> Tetrahydrofolate. 10-Formyltetrahydrofolate + 1-(5'-Phosphoribosyl)-5-amino-4-imidazolecarboxamide <=> Tetrahydrofolate + 1-(5'-Phosphoribosyl)-5-formamido-4-imidazolecarboxamide (R04560, EC 2.1.2.3). Catalysed by phosphoribosylaminoimidazolecarboxamide formyltransferase / IMP cyclohydrolase: ADE17 (AKAW2_51238S).
  L-Homocysteine => L-Methionine. S-Methyl-L-methionine + L-Homocysteine <=> 2 L-Methionine (R11063, EC 2.1.1.10). Catalysed by homocysteine S-methyltransferase: AKAW2_60076A.
  Folate => Tetrahydrofolate. Tetrahydrofolate + 2 NAD+ <=> Folate + 2 NADH + 2 H+ (R00937, EC 1.5.1.3). Catalysed by dihydrofolate reductase: DFR1.
  Folate => Tetrahydrofolate. Tetrahydrofolate + 2 NADP+ <=> Folate + 2 NADPH + 2 H+ (R00940, EC 1.5.1.3). Catalysed by dihydrofolate reductase: DFR1.
  Folate <=> Dihydrofolate. Dihydrofolate + NAD+ <=> Folate + NADH + H+ (R02235, EC 1.5.1.3). Catalysed by dihydrofolate reductase: DFR1.
  Folate <=> Dihydrofolate. Dihydrofolate + NADP+ <=> Folate + NADPH + H+ (R02236, EC 1.5.1.3). Catalysed by dihydrofolate reductase: DFR1.

## Other genes on the map
  LPD1 (AKAW2_11561S): dihydrolipoamide dehydrogenase precursor [K00382; EC 1.8.1.4]
  GCV3 (AKAW2_30606A): glycine cleavage system H-protein subunit [K02437]
  GCV2 (AKAW2_40805A): glycine decarboxylase subunit P [K00281; EC 1.4.4.2]

## Compounds on the reference map, across all species
ATP; S-Adenosyl-L-methionine; S-Adenosyl-L-homocysteine; Glycine; L-Serine; L-Methionine; L-Cysteine; Tetrahydrofolate; Choline; 5,10-Methylenetetrahydrofolate; L-Homocysteine; Adenosine; Sarcosine; 10-Formyltetrahydrofolate; dTMP; dUMP; Dihydrofolate; 5-Methyltetrahydrofolate; 5,10-Methenyltetrahydrofolate; Folate; Betaine aldehyde; 5-Formiminotetrahydrofolate; Betaine; N,N-Dimethylglycine; L-Cystathionine; Folinic acid

## Modules complete in this genome
  Methionine degradation (M00035)
  C1-unit interconversion, eukaryotes (M00141)
  Cysteine biosynthesis, homocysteine + serine => cysteine (M00338)
  Glycine cleavage system (M00621)

## Related pathways
  Glycine, serine and threonine metabolism; Cysteine and methionine metabolism; Folate biosynthesis
